MapMan bin: Protein homeostasis > ubiquitin-proteasome system > 26S proteasome > 20S core particle > alpha-type components > component alpha type-1
Species: Panicum hallii
Database: MapMan bin assignment (PLAZA 5.0)
Identifier: 19.2.5.1.1.1
Parent bin: Protein homeostasis > ubiquitin-proteasome system > 26S proteasome > 20S core particle > alpha-type components

Genes assigned to this bin (1):
- Pahal.9G582600
